Organism: Medicago truncatula
Source: MapMan bin assignment (PLAZA 5.0)

Genes assigned to this bin (2):
- Medtr1g009890
- Medtr4g127950

MapMan bin: Cell cycle organisation > mitosis and meiosis > meiotic recombination > DNA strand exchange > RPA presynaptic filament assembly factor complex > component RPA2
Identifier: 13.3.5.4.4.2
Parent bin: Cell cycle organisation > mitosis and meiosis > meiotic recombination > DNA strand exchange > RPA presynaptic filament assembly factor complex
